Pathway: Styrene degradation - Salicibibacter cibarius
KEGG pathway scia00643
Organism: Salicibibacter cibarius (Prokaryotes > Bacteria > Bacilli > Salicibibacter)
The steps and any description are KEGG's general ones. This genome's genes are matched to them by orthology.
Class: Metabolism > Xenobiotics biodegradation and metabolism

## Reactions
* Lactoyl-CoA => (S)-Lactate. Lactoyl-CoA + Acetate <=> (S)-Lactate + Acetyl-CoA (R05508, EC 2.8.3.1). Catalysed by propionate CoA-transferase: HUG15_20800.
* Acrylamide => Acrylic acid. Acrylic acid + Ammonia <=> Acrylamide + H2O (R05551, EC 3.5.1.4). Catalysed by amidase: HUG15_04640, HUG15_02860.
* 3-Vinylcatechol => 2-Hydroxy-6-oxoocta-2,4,7-trienoate. 3-Vinylcatechol + Oxygen <=> 2-Hydroxy-6-oxoocta-2,4,7-trienoate (R05404, EC 1.13.11.2). Catalysed by catechol 2,3-dioxygenase: HUG15_19445.
* 2-Phenylacetamide => Phenylacetic acid. 2-Phenylacetamide + H2O <=> Phenylacetic acid + Ammonia (R02540, EC 3.5.1.4). Catalysed by amidase: HUG15_04640, HUG15_02860.
* Phenylacetonitrile => Phenylacetic acid. Phenylacetonitrile + 2 H2O <=> Phenylacetic acid + Ammonia (R07855, EC 3.5.5.1). Catalysed by nitrilase: HUG15_08985.
